CTP biosynthesis via salvage pathway in Botrytis elliptica

Class: Pyrimidine metabolism. Proteins placed by automatic annotation (unreviewed entries).

Sub-pathway: CTP from cytidine
Step 1 of 3: uridine/cytidine kinase (EC 2.7.1.48). Genes: BELL_0521g00030 (A0A4Z1JDT9)
  uridine + ATP = UMP + ADP + H(+) [RHEA:16825]
  cytidine + ATP = CMP + ADP + H(+) [RHEA:24674]
